Carbohydrate-active enzymes of one genome, by CAZy family (locus or protein name [GenBank protein]).
Glycoside Hydrolases (GH) in 32 proteins; GlycosylTransferases (GT) in 75 proteins; Polysaccharide Lyases (PL) in 3 proteins; Carbohydrate Esterases (CE) in 3 proteins; Carbohydrate-Binding Modules (CBM) in 13 proteins

GH2
  SAMN04489797_1735 [SDS50045.1]
  SAMN04489797_1739 [SDS50223.1]
GH2+CBM57
  SAMN04489797_1051 [SDS18497.1]
GH3
  SAMN04489797_1052 [SDS18545.1]
  SAMN04489797_0167 [SDR80353.1]
  SAMN04489797_1053 [SDS18587.1]
GH13
  SAMN04489797_1143 [SDS22808.1]
  SAMN04489797_1142 [SDS22762.1]
  SAMN04489797_1146 [SDS22988.1]
GH23
  SAMN04489797_0516 [SDR94535.1]
GH23+CBM50+CBM50
  SAMN04489797_1572 [SDS42436.1]
GH30
  SAMN04489797_0822 [SDS08234.1]
  SAMN04489797_1731 [SDS49858.1]
  SAMN04489797_0823 [SDS08271.1]
  SAMN04489797_1729 [SDS49803.1]
GH31
  SAMN04489797_0196 [SDR81488.1]
  SAMN04489797_1144 [SDS22853.1]
GH43
  SAMN04489797_1048 [SDS18334.1]
GH63
  SAMN04489797_1279 [SDS28938.1]
GH65
  SAMN04489797_1147 [SDS23037.1]
GH73+CBM50
  SAMN04489797_2143 [SDS67794.1]
GH97
  SAMN04489797_1141 [SDS22716.1]
GH113
  SAMN04489797_1108 [SDS21234.1]
GH130
  SAMN04489797_1040 [SDS17865.1]
GH144
  SAMN04489797_1056 [SDS18719.1]
  SAMN04489797_1055 [SDS18673.1]
GH171
  SAMN04489797_2399 [SDS77896.1]
GHnc
  SAMN04489797_1037 [SDS17746.1]
  SAMN04489797_0560 [SDR96382.1]
  SAMN04489797_1038 [SDS17788.1]
GT2
  SAMN04489797_0071 [SDR77073.1]
  SAMN04489797_1599 [SDS43715.1]
  SAMN04489797_2552 [SDS83972.1]
  SAMN04489797_2205 [SDS70007.1]
  SAMN04489797_2901 [SDS97340.1]
  SAMN04489797_2568 [SDS84689.1]
  SAMN04489797_0219 [SDR82354.1]
  SAMN04489797_2547 [SDS83821.1]
  SAMN04489797_2503 [SDS82116.1]
  SAMN04489797_3067 [SDT03127.1]
  SAMN04489797_0631 [SDR99622.1]
  SAMN04489797_0972 [SDS14790.1]
  SAMN04489797_1193 [SDS25144.1]
  SAMN04489797_2462 [SDS80307.1]
  SAMN04489797_0964 [SDS14411.1]
  SAMN04489797_2549 [SDS83884.1]
  SAMN04489797_0744 [SDS04717.1]
  SAMN04489797_1232 [SDS26912.1]
  SAMN04489797_1105 [SDS21061.1]
  SAMN04489797_0630 [SDR99569.1]
  SAMN04489797_0953 [SDS13858.1]
  SAMN04489797_2554 [SDS84057.1]
  SAMN04489797_1112 [SDS21426.1]
  SAMN04489797_0525 [SDR94893.1]
  SAMN04489797_0745 [SDS04757.1]
  SAMN04489797_1111 [SDS21383.1]
  SAMN04489797_1171 [SDS24054.1]
  SAMN04489797_0632 [SDR99669.1]
GT4
  SAMN04489797_0967 [SDS14584.1]
  SAMN04489797_0974 [SDS14867.1]
  SAMN04489797_0066 [SDR76942.1]
  SAMN04489797_2561 [SDS84403.1]
  SAMN04489797_0747 [SDS04848.1]
  SAMN04489797_0680 [SDS01767.1]
  SAMN04489797_3060 [SDT02889.1]
  SAMN04489797_2570 [SDS84755.1]
  SAMN04489797_1597 [SDS43629.1]
  SAMN04489797_0056 [SDR76624.1]
  SAMN04489797_0971 [SDS14749.1]
  SAMN04489797_0637 [SDR99899.1]
  SAMN04489797_0063 [SDR76841.1]
  SAMN04489797_2569 [SDS84722.1]
  SAMN04489797_2572 [SDS84841.1]
  SAMN04489797_0064 [SDR76866.1]
  SAMN04489797_2558 [SDS84195.1]
  SAMN04489797_2563 [SDS84479.1]
  SAMN04489797_2555 [SDS84093.1]
  SAMN04489797_0635 [SDR99797.1]
  SAMN04489797_0559 [SDR96332.1]
  SAMN04489797_1170 [SDS23993.1]
  SAMN04489797_0968 [SDS14625.1]
  SAMN04489797_0166 [SDR80312.1]
  SAMN04489797_2557 [SDS84153.1]
GT5
  SAMN04489797_0199 [SDR81605.1]
  SAMN04489797_1817 (fragment) [SDS53694.1]
GT8
  SAMN04489797_0973 [SDS14821.1]
GT9
  SAMN04489797_0629 [SDR99524.1]
  SAMN04489797_1606 [SDS44030.1]
GT19
  SAMN04489797_1019 [SDS16874.1]
GT28
  SAMN04489797_1004 [SDS16186.1]
GT30
  SAMN04489797_2039 [SDS63496.1]
GT51
  SAMN04489797_1650 [SDS46136.1]
  SAMN04489797_1373 [SDS33322.1]
  SAMN04489797_1415 [SDS35222.1]
  SAMN04489797_1469 [SDS37672.1]
GT119
  SAMN04489797_0865 [SDS10019.1]
  SAMN04489797_1005 [SDS16242.1]
GT121
  SAMN04489797_1594 [SDS43503.1]
GTnc
  SAMN04489797_0492 [SDR93463.1]
  SAMN04489797_0874 [SDS10350.1]
  SAMN04489797_2566 [SDS84594.1]
  SAMN04489797_1169 [SDS23944.1]
  SAMN04489797_1167 [SDS23857.1]
  SAMN04489797_0748 (fragment) [SDS04899.1]
  SAMN04489797_2883 [SDS96644.1]
PL1
  SAMN04489797_0054 [SDR76565.1]
PL6
  SAMN04489797_0547 [SDR95788.1]
PL7
  SAMN04489797_2075 [SDS65146.1]
CE4
  SAMN04489797_1956 [SDS59880.1]
CE11
  SAMN04489797_0042 [SDR76195.1]
CE14
  SAMN04489797_0369 [SDR88014.1]
CBM48+GH13
  SAMN04489797_0197 [SDR81521.1]
CBM50
  SAMN04489797_0009 [SDR75113.1]
  SAMN04489797_0184 [SDR81013.1]
CBM50+CBM50
  SAMN04489797_0187 [SDR81107.1]
CBM50+CBM50+CBM50
  SAMN04489797_2485 [SDS81255.1]
CBM50+CBM50+CBM50+CBM50+CBM50
  SAMN04489797_2358 [SDS76188.1]
CBM98+CBM48+GH13
  SAMN04489797_1155 [SDS23365.1]
CBM102
  SAMN04489797_1740 [SDS50280.1]
CBMnc
  SAMN04489797_0556 [SDR96210.1]

This is Winogradskyella sp. RHA_55.